RNA biosynthesis > RNA polymerase II-dependent transcription > RNA polymerase-II assembly and nuclear import
Daucus carota, MapMan bin assignment (PLAZA 5.0)

Identifier: 15.3.1
Parent bin: RNA biosynthesis > RNA polymerase II-dependent transcription
Child terms with annotated genes: RNA biosynthesis > RNA polymerase II-dependent transcription > RNA polymerase-II assembly and nuclear import > assembly factor (RPAP3) (1); RNA biosynthesis > RNA polymerase II-dependent transcription > RNA polymerase-II assembly and nuclear import > nuclear import factor (RIMA) (1); RNA biosynthesis > RNA polymerase II-dependent transcription > RNA polymerase-II assembly and nuclear import > nuclear import factor (GPN1/QQT2) (2); RNA biosynthesis > RNA polymerase II-dependent transcription > RNA polymerase-II assembly and nuclear import > nuclear import factor (GPN3) (1)

RNA biosynthesis > RNA polymerase II-dependent transcription > RNA polymerase-II assembly and nuclear import > assembly factor (RPAP3) (1):
DCAR_029350

RNA biosynthesis > RNA polymerase II-dependent transcription > RNA polymerase-II assembly and nuclear import > nuclear import factor (RIMA) (1):
DCAR_005271

RNA biosynthesis > RNA polymerase II-dependent transcription > RNA polymerase-II assembly and nuclear import > nuclear import factor (GPN1/QQT2) (2):
- DCAR_026992
- DCAR_030456

RNA biosynthesis > RNA polymerase II-dependent transcription > RNA polymerase-II assembly and nuclear import > nuclear import factor (GPN3) (1):
DCAR_018604
